Organism: Chlamydomonas reinhardtii
Source: MapMan bin assignment (PLAZA 5.0)

Genes assigned to this bin (1):
- CHLRE_12g535950v5 (uncharacterized protein)

MapMan bin: Cellular respiration > oxidative phosphorylation > NADH dehydrogenase complex > module N (electron input) > component NQO3
Identifier: 2.4.1.1.3
Parent bin: Cellular respiration > oxidative phosphorylation > NADH dehydrogenase complex > module N (electron input)
